nectin4
Organism: Xenopus tropicalis
Protein name: Nectin-4

Ligands in cell-cell communication lists:
nectin1: listed by ConnectomeDB2025; inferred from the human pair; PMID 11544254, 12011057